A KEGG organism pathway
Organism: Hartmannibacter diazotrophicus (Prokaryotes > Bacteria > Alphaproteobacteria > Hartmannibacter)
Genes are placed on KEGG's reference pathway by orthology. The organism may not use every step.

Reaction sequence 1:
1) Sulfate <=> Adenylyl sulfate. ATP + Sulfate <=> Diphosphate + Adenylyl sulfate (R00529, EC 2.7.7.4). Catalysed by bifunctional enzyme CysN/CysC: cysNC (HDIA_4694); sulfate adenylyltransferase subunit 2: cysD (HDIA_4693).
2) Adenylyl sulfate => 3'-Phosphoadenylyl sulfate. ATP + Adenylyl sulfate <=> ADP + 3'-Phosphoadenylyl sulfate (R00509, EC 2.7.1.25). Catalysed by bifunctional enzyme CysN/CysC: cysNC.
3) 3'-Phosphoadenylyl sulfate => Sulfite. Thioredoxin + 3'-Phosphoadenylyl sulfate <=> Thioredoxin disulfide + Sulfite + Adenosine 3',5'-bisphosphate (R02021, EC 1.8.4.8). Catalysed by phosphoadenosine phosphosulfate reductase: cysH (HDIA_0911).
4) Sulfite <=> Hydrogen sulfide. Hydrogen sulfide + 3 NADP+ + 3 H2O <=> Sulfite + 3 NADPH + 3 H+ (R00858, EC 1.8.1.2). Catalysed by sulfite reductase (NADPH) flavoprotein alpha-component: HDIA_3718; sulfite reductase (NADPH) hemoprotein beta-component: sir_1 (HDIA_0912).

Reaction sequence 2:
1) L-Serine => O-Acetyl-L-serine. L-Serine + Acetyl-CoA <=> O-Acetyl-L-serine + CoA (R00586, EC 2.3.1.30). Catalysed by serine O-acetyltransferase: cysE_1 (HDIA_0315), cysE_3 (HDIA_2053).
2) O-Acetyl-L-serine + Hydrogen sulfide => L-Cysteine. O-Acetyl-L-serine + Hydrogen sulfide <=> L-Cysteine + Acetate (R00897, EC 2.5.1.47). Catalysed by cysteine synthase: cysK1 (HDIA_0184), cysK_1 (HDIA_1561), cysK_2 (HDIA_2173).

Reaction sequence 3 (genes listed for only part of it):
1) S,S-Dimethyl-beta-propiothetin => 3-(Methylthio)propanoate. Reaction R10333. No gene is listed for this step.
2) 3-(Methylthio)propanoate => 3-(Methylthio)propanoyl-CoA. ATP + 3-(Methylthio)propanoate + CoA <=> AMP + Diphosphate + 3-(Methylthio)propanoyl-CoA (R10820, EC 6.2.1.44). Catalysed by 3-(methylthio)propionyl---CoA ligase: HDIA_3663.
3) 3-(Methylthio)propanoyl-CoA => 3-(Methylthio)acryloyl-CoA. 3-(Methylthio)propanoyl-CoA + Acceptor <=> 3-(Methylthio)acryloyl-CoA + Reduced acceptor (R11130, EC 1.3.99.41). Catalysed by 3-(methylsulfanyl)propanoyl-CoA dehydrogenase: mmgC_3 (HDIA_4787).
4) 3-(Methylthio)acryloyl-CoA => Methanethiol + Acetaldehyde. Reaction R10936. No gene is listed for this step.

Further reactions:
* Thiosulfate => Sulfate. Thiosulfate + 5 H2O + 8 Ferricytochrome c <=> 2 Sulfate + 8 Ferrocytochrome c + 10 H+ (R10151). Catalysed by L-cysteine S-thiosulfotransferase: HDIA_3890; L-cysteine S-thiosulfotransferase: HDIA_3893; S-sulfosulfanyl-L-cysteine sulfohydrolase: cpdB (HDIA_3889); sulfane dehydrogenase subunit SoxC: HDIA_3888; sulfur-oxidizing protein SoxY: HDIA_1474, HDIA_2040, HDIA_3892; sulfur-oxidizing protein SoxZ: HDIA_1475, HDIA_3891; S-disulfanyl-L-cysteine oxidoreductase SoxD: HDIA_3887.
* Hydrogen sulfide => Sulfur. Hydrogen sulfide + 2 Ferricytochrome c <=> Sulfur + 2 Ferrocytochrome c + 2 H+ (R09499, EC 1.8.2.3). Catalysed by sulfide dehydrogenase [flavocytochrome c] flavoprotein chain: fccB (HDIA_1477).
* 3'-Phosphoadenylyl sulfate => Adenylyl sulfate. 3'-Phosphoadenylyl sulfate + H2O <=> Adenylyl sulfate + Orthophosphate (R00508, EC 3.1.3.7). Catalysed by 3'(2'), 5'-bisphosphate nucleotidase: cysQ_2 (HDIA_4692).
* O-Succinyl-L-homoserine + Hydrogen sulfide => Succinate + L-Homocysteine. O-Succinyl-L-homoserine + Hydrogen sulfide <=> L-Homocysteine + Succinate (R01288, EC 2.5.1.-). Catalysed by O-succinylhomoserine sulfhydrylase: metZ (HDIA_0580).
* Hydrogen sulfide => Polysulfide. n Hydrogen sulfide + n Quinone <=> Polysulfide + n Hydroquinone (R10152, EC 1.8.5.4). Catalysed by sulfide:quinone oxidoreductase: yjlD (HDIA_1237).
* Methanethiol => Hydrogen sulfide. Methanethiol + Oxygen + H2O <=> Hydrogen sulfide + Formaldehyde + Hydrogen peroxide (R01851, EC 1.8.3.4). Catalysed by methanethiol oxidase: HDIA_0579.
* Thiosulfate => Sulfite. Thiosulfate + Cyanide ion <=> Sulfite + Thiocyanate (R01931, EC 2.8.1.1). Catalysed by thiosulfate/3-mercaptopyruvate sulfurtransferase: sseA (HDIA_1559).
* L-Methionine => S-Methyl-L-methionine. S-Adenosyl-L-methionine + L-Methionine <=> S-Adenosyl-L-homocysteine + S-Methyl-L-methionine (R00649, EC 2.1.1.12). Catalysed by methionine S-methyltransferase: HDIA_1427.
* L-Homoserine => O-Succinyl-L-homoserine. Succinyl-CoA + L-Homoserine <=> CoA + O-Succinyl-L-homoserine (R01777, EC 2.3.1.46). Catalysed by homoserine O-acetyltransferase/O-succinyltransferase: metX (HDIA_4359).
* Alkanesulfonate => Sulfite. Alkanesulfonate + Reduced FMN + Oxygen <=> Aldehyde + FMN + Sulfite + H2O (R07210, EC 1.14.14.5). Catalysed by FMN reductase: ssuE (HDIA_P0112).
* Methanesulfonic acid => Sulfite. Methanesulfonic acid + NADH + H+ + Oxygen <=> Formaldehyde + NAD+ + Sulfite + H2O (R09513, EC 1.14.13.111). Catalysed by toluene monooxygenase electron transfer component: carAd (HDIA_4247).
* Methanesulfonic acid => Sulfite. Methanesulfonic acid + Reduced FMN + Oxygen <=> FMN + Sulfite + H2O + Formaldehyde (R10206, EC 1.14.14.34, 1.14.14.5). Catalysed by FMN reductase: ssuE.

Other genes on the map:
* sbp_2 (HDIA_1860): Sulfate binding protein [K23163]
* sbp_4 (HDIA_P0104): Sulfate binding protein [K23163]
* cysT_1 (HDIA_1859): Sulfate transport system permease protein CysT [K02046]
* cysT_2 (HDIA_P0105): Sulfate transport system permease protein CysT [K02046]
* cysW_2 (HDIA_1858): Sulfate transport system permease protein CysW [K02047]
* cysW_3 (HDIA_P0106): Sulfate transport system permease protein CysW [K02047]
* cysA_2 (HDIA_1857): Sulfate/thiosulfate import ATP-binding protein CysA [K02045; EC 7.3.2.3]
* cysA_6 (HDIA_P0107): Sulfate/thiosulfate import ATP-binding protein CysA [K02045; EC 7.3.2.3]
* ssuA_2 (HDIA_3094): putative aliphatic sulfonates-binding protein precursor [K15553]
* ssuC_6 (HDIA_3092): putative aliphatic sulfonates transport permease protein SsuC [K15554]
* tauB_3 (HDIA_3093): Taurine import ATP-binding protein TauB [K15555; EC 7.6.2.14]

The pathway described above: Sulfur metabolism - Hartmannibacter diazotrophicus
KEGG pathway hdi00920
Class: Metabolism > Energy metabolism

Modules complete in this genome:
* Cysteine biosynthesis, serine => cysteine (M00021)
* Assimilatory sulfate reduction, sulfate => H2S (M00176)
* Sulfur oxidation, SOX system, thiosulfate => sulfate (M00595)
